Ligand: K4BTX9
Organism: Solanum lycopersicum

Receptors in cell-cell communication lists:
- K4BYD6: listed by PlantPhoneDB; from orthologs